MapMan bin: Solute transport > carrier-mediated transport > MFS superfamily > sugar transporter (SUT/SUC)
Species: Setaria italica
Database: MapMan bin assignment (PLAZA 5.0)
Identifier: 24.2.2.4
Parent bin: Solute transport > carrier-mediated transport > MFS superfamily

Genes assigned to this bin (7):
- Seita.1G037900
- Seita.1G207000
- Seita.1G374900
- Seita.3G408800
- Seita.4G089000
- Seita.9G258000
- Seita.9G523900
